A KEGG organism pathway
Organism: Streptomyces tubercidicus (Prokaryotes > Bacteria > Actinomycetota > Streptomyces)
Derived from the reference map by orthology, which does not show that the pathway is active here.

## Reaction sequence 1
1) Acetyl-CoA + Oxaloacetate <=> Citrate. Citrate + CoA <=> Acetyl-CoA + H2O + Oxaloacetate (R00351, EC 2.3.3.1). Catalysed by citrate synthase: STRTU_001734, STRTU_001735, STRTU_002752, STRTU_004624.
2) Citrate <=> Isocitrate. Citrate <=> cis-Aconitate + H2O (R01325, EC 4.2.1.3). Catalysed by aconitate hydratase: acnA (STRTU_001565). Then: Isocitrate <=> cis-Aconitate + H2O (R01900, EC 4.2.1.3). Catalysed by aconitate hydratase: acnA. Alternatively: Citrate <=> Isocitrate (R01324, EC 4.2.1.3). Catalysed by aconitate hydratase: acnA.
3) Isocitrate => 2-Oxoglutarate. Isocitrate + NADP+ <=> Oxalosuccinate + NADPH + H+ (R01899, EC 1.1.1.42). Catalysed by isocitrate dehydrogenase: STRTU_006085. Then: Oxalosuccinate <=> 2-Oxoglutarate + CO2 (R00268, EC 1.1.1.42). Catalysed by isocitrate dehydrogenase: STRTU_006085. Alternatively: Isocitrate + NADP+ <=> 2-Oxoglutarate + CO2 + NADPH + H+ (R00267, EC 1.1.1.42). Catalysed by isocitrate dehydrogenase: STRTU_006085.
4) 2-Oxoglutarate + Enzyme N6-(lipoyl)lysine => [Dihydrolipoyllysine-residue succinyltransferase] S-succinyldihydrolipoyllysine. 2-Oxoglutarate + Thiamin diphosphate <=> 3-Carboxy-1-hydroxypropyl-ThPP + CO2 (R00621, EC 1.2.4.2). Catalysed by multifunctional 2-oxoglutarate metabolism enzyme: STRTU_002231. Then: 3-Carboxy-1-hydroxypropyl-ThPP + Enzyme N6-(lipoyl)lysine <=> [Dihydrolipoyllysine-residue succinyltransferase] S-succinyldihydrolipoyllysine + Thiamin diphosphate (R03316, EC 1.2.4.2). Catalysed by multifunctional 2-oxoglutarate metabolism enzyme: STRTU_002231. Alternatively: 2-Oxoglutarate + Enzyme N6-(lipoyl)lysine <=> [Dihydrolipoyllysine-residue succinyltransferase] S-succinyldihydrolipoyllysine + CO2 (R01700, EC 1.2.4.2). Catalysed by multifunctional 2-oxoglutarate metabolism enzyme: STRTU_002231.
5) [Dihydrolipoyllysine-residue succinyltransferase] S-succinyldihydrolipoyllysine <=> Succinyl-CoA + Enzyme N6-(dihydrolipoyl)lysine. Succinyl-CoA + Enzyme N6-(dihydrolipoyl)lysine <=> CoA + [Dihydrolipoyllysine-residue succinyltransferase] S-succinyldihydrolipoyllysine (R02570, EC 2.3.1.61). Catalysed by multifunctional 2-oxoglutarate metabolism enzyme: STRTU_002231.
6) Enzyme N6-(dihydrolipoyl)lysine <=> Enzyme N6-(lipoyl)lysine. Enzyme N6-(dihydrolipoyl)lysine + NAD+ <=> Enzyme N6-(lipoyl)lysine + NADH + H+ (R07618, EC 1.8.1.4). Catalysed by dihydrolipoyl dehydrogenase: lpdA (STRTU_001516), lpdA (STRTU_005223).
- Alternative to steps 4-5: 2-Oxoglutarate <=> Succinyl-CoA. 2 Reduced ferredoxin + Succinyl-CoA + CO2 + 2 H+ <=> 2 Oxidized ferredoxin + 2-Oxoglutarate + CoA (R01197, EC 1.2.7.11, 1.2.7.3). Catalysed by 2-oxoglutarate/2-oxoacid ferredoxin oxidoreductase subunit alpha: STRTU_003944; 2-oxoglutarate/2-oxoacid ferredoxin oxidoreductase subunit beta: STRTU_003943.
7) Succinyl-CoA <=> Succinate. ATP + Succinate + CoA <=> ADP + Orthophosphate + Succinyl-CoA (R00405, EC 6.2.1.5). Catalysed by succinyl-CoA synthetase alpha subunit: sucD (STRTU_002694); succinyl-CoA synthetase beta subunit: sucC (STRTU_002695).
8) Succinate <=> Fumarate. Quinone + Succinate <=> Hydroquinone + Fumarate (R02164, EC 1.3.5.1). Catalysed by succinate dehydrogenase flavoprotein subunit: STRTU_002407, sdhA (STRTU_002628), STRTU_005357; succinate dehydrogenase iron-sulfur subunit: STRTU_002408, STRTU_002629, STRTU_005356; succinate dehydrogenase cytochrome b subunit: sdhC (STRTU_002626), STRTU_005358; succinate dehydrogenase membrane anchor subunit: STRTU_002627.
9) Fumarate <=> (S)-Malate. (S)-Malate <=> Fumarate + H2O (R01082, EC 4.2.1.2). Catalysed by fumarate hydratase, class I: STRTU_002429; fumarate hydratase, class II: STRTU_002440.
10) (S)-Malate <=> Oxaloacetate. (S)-Malate + NAD+ <=> Oxaloacetate + NADH + H+ (R00342, EC 1.1.1.37). Catalysed by malate dehydrogenase: STRTU_002683.

## Reaction sequence 2
1) Pyruvate + Thiamin diphosphate => 2-(alpha-Hydroxyethyl)thiamine diphosphate. Pyruvate + Thiamin diphosphate <=> 2-(alpha-Hydroxyethyl)thiamine diphosphate + CO2 (R00014, EC 1.2.4.1). Catalysed by pyruvate dehydrogenase E1 component: aceE (STRTU_004958), aceE (STRTU_005220).
2) 2-(alpha-Hydroxyethyl)thiamine diphosphate + Enzyme N6-(lipoyl)lysine <=> [Dihydrolipoyllysine-residue acetyltransferase] S-acetyldihydrolipoyllysine + Thiamin diphosphate (R03270, EC 1.2.4.1). Catalysed by pyruvate dehydrogenase E1 component: aceE.
3) [Dihydrolipoyllysine-residue acetyltransferase] S-acetyldihydrolipoyllysine <=> Acetyl-CoA + Enzyme N6-(dihydrolipoyl)lysine. Acetyl-CoA + Enzyme N6-(dihydrolipoyl)lysine <=> CoA + [Dihydrolipoyllysine-residue acetyltransferase] S-acetyldihydrolipoyllysine (R02569, EC 2.3.1.12). Catalysed by pyruvate dehydrogenase E2 component (dihydrolipoyllysine-residue acetyltransferase): sucB (STRTU_005222).
- Alternative to steps 1-3: Pyruvate => Acetyl-CoA. Pyruvate + CoA + NAD+ <=> Acetyl-CoA + CO2 + NADH + H+ (R00209, EC 1.2.1.104). Catalysed by pyruvate dehydrogenase E1 component: aceE; dihydrolipoyl dehydrogenase: lpdA; pyruvate dehydrogenase E2 component (dihydrolipoyllysine-residue acetyltransferase): sucB. Alternatively: 2 Reduced ferredoxin + Acetyl-CoA + CO2 + 2 H+ <=> 2 Oxidized ferredoxin + Pyruvate + CoA (R01196, EC 1.2.7.11). Catalysed by 2-oxoglutarate/2-oxoacid ferredoxin oxidoreductase subunit alpha: STRTU_003944; 2-oxoglutarate/2-oxoacid ferredoxin oxidoreductase subunit beta: STRTU_003943.
4) Enzyme N6-(dihydrolipoyl)lysine <=> Enzyme N6-(lipoyl)lysine. Reaction R07618 (lpdA), as in step 6 of reaction sequence 1.

## Further reactions
- Oxaloacetate => Phosphoenolpyruvate. GTP + Oxaloacetate <=> GDP + Phosphoenolpyruvate + CO2 (R00431, EC 4.1.1.32). Catalysed by phosphoenolpyruvate carboxykinase (GTP): STRTU_002496.
- Oxaloacetate => Phosphoenolpyruvate. ITP + Oxaloacetate <=> IDP + Phosphoenolpyruvate + CO2 (R00726, EC 4.1.1.32). Catalysed by phosphoenolpyruvate carboxykinase (GTP): STRTU_002496.
- Pyruvate => Oxaloacetate. ATP + Pyruvate + HCO3- <=> ADP + Orthophosphate + Oxaloacetate (R00344, EC 6.4.1.1). Catalysed by pyruvate carboxylase: STRTU_000675.

## Compounds on the reference map, across all species
Pyruvate; Acetyl-CoA; 2-Oxoglutarate; Oxaloacetate; Succinate; Thiamin diphosphate; Phosphoenolpyruvate; Succinyl-CoA; Fumarate; (S)-Malate; Citrate; Isocitrate; cis-Aconitate; 2-(alpha-Hydroxyethyl)thiamine diphosphate; Oxalosuccinate; 3-Carboxy-1-hydroxypropyl-ThPP; Enzyme N6-(lipoyl)lysine; Enzyme N6-(dihydrolipoyl)lysine; [Dihydrolipoyllysine-residue succinyltransferase] S-succinyldihydrolipoyllysine; [Dihydrolipoyllysine-residue acetyltransferase] S-acetyldihydrolipoyllysine

This pathway is Citrate cycle (TCA cycle) - Streptomyces tubercidicus.
KEGG pathway stud00020
Class: Metabolism > Carbohydrate metabolism

The citrate cycle (TCA cycle, Krebs cycle) is an important aerobic pathway for the final steps of the oxidation of carbohydrates and fatty acids. The cycle starts with acetyl-CoA, the activated form of acetate, derived from glycolysis and pyruvate oxidation for carbohydrates and from beta oxidation of fatty acids. The two-carbon acetyl group in acetyl-CoA is transferred to the four-carbon compound of oxaloacetate to form the six-carbon compound of citrate. In a series of reactions two carbons in citrate are oxidized to CO2 and the reaction pathway supplies NADH for use in the oxidative phosphorylation and other metabolic processes. The pathway also supplies important precursor metabolites including 2-oxoglutarate. At the end of the cycle the remaining four-carbon part is transformed back to oxaloacetate. According to the genome sequence data, many organisms seem to lack genes for the full cycle, but contain genes for specific segments.

## Modules complete in this genome
- Citrate cycle, first carbon oxidation, oxaloacetate => 2-oxoglutarate (M00010)
- Citrate cycle, second carbon oxidation, 2-oxoglutarate => oxaloacetate (M00011)
- Gluconeogenesis, oxaloacetate => fructose-6P (M00003)
- Citrate cycle (TCA cycle, Krebs cycle) (M00009)
- Pyruvate oxidation, pyruvate => acetyl-CoA (M00307)

## Related pathways
- Glycolysis / Gluconeogenesis; Ascorbate and aldarate metabolism; Fatty acid biosynthesis; Fatty acid degradation; Oxidative phosphorylation; Arginine biosynthesis; Alanine, aspartate and glutamate metabolism; Valine, leucine and isoleucine degradation; Tyrosine metabolism; D-Amino acid metabolism; Glyoxylate and dicarboxylate metabolism
